One subsystem of L4f_c (haecon-GEM), a genome-scale metabolic model of Haemonchus contortus: 12 reactions and 48 genes.

1. MAR03967, EC 2.7.4.14
   CDP + GDP ⇌ CMP + GTP  (cytosol)
   Genes: V3C99_013510
   MetaNetX MNXR97056

2. ATP:dUMP phosphotransferase, EC 2.7.4.9
   ADP + dUDP → ATP + dUMP  (cytosol)
   Genes: V3C99_010977
   Rhea 30658, 30655; KEGG R02098; MetaNetX MNXR105160

3. ATP:CMP phosphotransferase, EC 2.7.4.14, 2.7.4.25
   ADP + CDP ⇌ ATP + CMP  (cytosol)
   Genes: V3C99_013510
   Rhea 11603, 11600; KEGG R00512; MetaNetX MNXR97047

4. 5,6-dihydrouracil:NAD+ oxidoreductase, EC 1.3.1.1
   H+ + NADH + uracil → 5,6-Dihydrouracil + NAD+  (cytosol)
   Rhea 20192, 20189; KEGG R00977; MetaNetX MNXR97816

5. Deoxynucleoside triphosphate:DNA deoxynucleotidyltransferase, EC 2.7.7.7
   0.3 dATP + 0.2 dCTP + 0.2 dGTP + 0.3 dTTP → DNA + PPi  (nucleus)
   Genes: (V3C99_008793 and V3C99_017062) or (V3C99_001531 and V3C99_006184) or (V3C99_001531 and V3C99_006184 and V3C99_006198 and V3C99_007528 and V3C99_008793 and V3C99_011035 and V3C99_017062) or V3C99_000999 or V3C99_001204 or V3C99_001205 or V3C99_001552 or V3C99_002906 or V3C99_006506 or V3C99_010862 or V3C99_011035
   Rhea 22508; KEGG R00379

6. nucleoside-triphosphate:RNA nucleotidyltransferase (DNA-directed), EC 2.7.7.6, 2.7.7.19, 2.7.7.52
   0.18 ATP + 0.3 CTP + 0.34 GTP + 0.18 UTP → PPi + RNA  (nucleus)
   Genes: (V3C99_005879 or V3C99_016419) and (V3C99_003816 or V3C99_003825) and (V3C99_000596 or V3C99_018691) and V3C99_000124 and V3C99_000162 and V3C99_001315 and V3C99_001358 and V3C99_001401 and V3C99_001940 and V3C99_002713 and V3C99_002835 and V3C99_003178 and V3C99_003472 and V3C99_004108 and V3C99_004180 and V3C99_004806 and V3C99_005246 and V3C99_005564 and V3C99_006047 and V3C99_006059 and V3C99_009504 and V3C99_010686 and V3C99_012261 and V3C99_012739 and V3C99_012808 and V3C99_013872 and V3C99_013928 and V3C99_014325
   Rhea 21248; KEGG R00444

7. MAR07865, EC 2.7.4.14
   2 UDP ⇌ UMP + UTP  (cytosol)
   Genes: V3C99_013510
   MetaNetX MNXR105120

8. MAR08456, EC 2.7.4.14
   dCMP + UTP → dCDP + UDP  (cytosol)
   Genes: V3C99_013510
   MetaNetX MNXR97052

9. MAR07871, EC 2.7.4.14
   dCDP + UDP → dCTP + UMP  (cytosol)
   Genes: V3C99_013510
   MetaNetX MNXR105123

10. MAR08463, EC 2.7.4.14
   CDP + dCDP → CTP + dCMP  (cytosol)
   Genes: V3C99_013510
   MetaNetX MNXR97056

11. MAR07869, EC 2.7.4.14
   dADP + UDP → dATP + UMP  (cytosol)
   Genes: V3C99_013510
   MetaNetX MNXR105122

12. ATP:dTDP phosphotransferase, EC 2.7.4.6
   ATP + dTDP → ADP + dTTP  (mitochondria)
   Genes: V3C99_006384
   Rhea 27685, 27682; KEGG R02093; MetaNetX MNXR101937

Subsystem: Nucleotide metabolism